A KEGG organism pathway
Organism: Chitinophaga pollutisoli (Prokaryotes > Bacteria > Bacteroidota > Chitinophaga)
Projected from a reference pathway through KEGG orthologs, so not all of it need apply to this organism.
Only part of this genome's gene assignments is listed here.

[Reactions]
- L-Methionine => S-Adenosyl-L-methionine. Orthophosphate + Diphosphate + S-Adenosyl-L-methionine <=> ATP + L-Methionine + H2O (R00177, EC 2.5.1.6). Catalysed by S-adenosylmethionine synthetase: metK (WJU16_00275).
- cis-beta-D-Glucosyl-2-hydroxycinnamate => cis-2-Hydroxycinnamate. cis-beta-D-Glucosyl-2-hydroxycinnamate + H2O <=> cis-2-Hydroxycinnamate + D-Glucose (R04998, EC 3.2.1.21). Catalysed by beta-glucosidase: bglX (WJU16_09260).

This pathway is Biosynthesis of various plant secondary metabolites - Chitinophaga pollutisoli.
KEGG pathway cpol00999
Class: Metabolism > Biosynthesis of other secondary metabolites
